Organism: Devosia enhydra. Proteins placed by automatic annotation (unreviewed entries).

Other members. Genes: SAMN02983003_2281 (A0A1K2HYY0)

Pathway: osmoregulated periplasmic glucan (OPG) biosynthesis (glycan metabolism) in Devosia enhydra.
